Pathway: D-Amino acid metabolism - Pyrobaculum aerophilum
KEGG pathway pai00470
Organism: Pyrobaculum aerophilum (Prokaryotes > Archaea > Thermoproteota > Pyrobaculum)
Derived from the reference map by orthology, which does not show that the pathway is active here.
Class: Metabolism > Metabolism of other amino acids

[Reactions]
* D-Glutamine => D-Glutamate. D-Glutamine + H2O <=> D-Glutamate + Ammonia (R01579, EC 3.5.1.2). Catalysed by phosphoribosylformylglycinamidine synthase subunit PurQ / glutaminase: PAE0222.
* D-Proline => 1-Pyrroline-2-carboxylate. D-Proline + Acceptor <=> 1-Pyrroline-2-carboxylate + Reduced acceptor (R09496, EC 1.5.99.13). Catalysed by D-proline dehydrogenase: PAE2095.
